Path2Models BMID000000142580: Inositol phosphate metabolism
Organism: Thermus sp. CCB_US3_UF1
6 reactions and 3 genes.
The model assigns no subsystems; reactions are grouped by the KEGG pathway of their KEGG reaction, so a group may be only a fragment of its pathway. Arrows are two-way because the pipeline did not curate directions.

- glycerone phosphate <-> D-glyceraldehyde 3-phosphate in the intracellular. D-glyceraldehyde-3-phosphate aldose-ketose-isomerase (EC 5.3.1.1), encoded by TCCBUS3UF1_11140.
- H2O + 1D-myo-inositol 3-phosphate(2-) <-> myo-inositol + phosphate in the intracellular. 1D-myo-Inositol 3-phosphate phosphohydrolase (EC 3.1.3.25), encoded by TCCBUS3UF1_5480.
- H2O + 1D-myo-inositol 4-phosphate(2-) <-> myo-inositol + phosphate in the intracellular. 1D-myo-Inositol 4-phosphate phosphohydrolase (EC 3.1.3.25), encoded by TCCBUS3UF1_5480.
- H2O + 1D-myo-inositol 1-phosphate(2-) <-> myo-inositol + phosphate in the intracellular. 1D-myo-Inositol 1-phosphate phosphohydrolase (EC 3.1.3.25), encoded by TCCBUS3UF1_5480.
- CoA + 3-oxopropanoate + NAD(+) <-> NADH(2-) + CO(2) + acetyl-CoA(4-) in the intracellular. 3-Oxopropanoate:NAD+ oxidoreductase (decarboxylating, CoA-acetylating) (EC 1.2.1.-, 1.2.1.18, 1.2.1.27), encoded by TCCBUS3UF1_12760.
- CO(2) + acetyl-CoA(4-) + NADPH <-> CoA + 3-oxopropanoate + NADP(+) in the intracellular. 3-Oxopropanoate:NADP+ oxidoreductase (decarboxylating, CoA-acetylating) (EC 1.2.1.-, 1.2.1.18), encoded by TCCBUS3UF1_12760.